One subsystem of EMBL GEMs Carnobacterium jeotgali MS3, a genome-scale metabolic model of Carnobacterium jeotgali MS3: 3 reactions and 2 genes.
The model file names no subsystems; reactions are grouped by the subsystem or pathway that their identifiers have in BiGG, VMH, KEGG or MetaCyc, so a group may be only a fragment of its pathway.

- 2 Fe3+ [extracellular space] + Ubiquinol [cytosol] → 2 Fe2+ [extracellular space] + 2 H+ [extracellular space] + Ubiquinone [cytosol]. Quinon:iron(III) oxidoreductase, no gene assigned.
- 2 H2 + Nicotinamide adenine dinucleotide phosphate + Ferredoxin (oxidized form 4:2) ⇌ 3 H+ + Nicotinamide adenine dinucleotide phosphate - reduced + Ferredoxin (reduced form 4:2) in the cytosol. Ferredoxin NADPH linked hydrogenase, no gene assigned.
- Flavin adenine dinucleotide reduced + 2 Nicotinamide adenine dinucleotide + Ferredoxin (reduced form 4:2) ⇌ Flavin adenine dinucleotide oxidized + 2 Nicotinamide adenine dinucleotide - reduced + Ferredoxin (oxidized form 4:2) in the cytosol. NAD:FAD oxidoreductase, encoded by WP_007722989.1 and WP_029276635.1.

Subsystem: Energy Metabolism